# Fructose and mannose metabolism - Elizabethkingia miricola
KEGG pathway elb00051
Organism: Elizabethkingia miricola (Prokaryotes > Bacteria > Bacteroidota > Elizabethkingia)
Derived from the reference map by orthology, which does not show that the pathway is active here.
Class: Metabolism > Carbohydrate metabolism

[GDP-Man biosynthesis, Fru-6P => GDP-Man (module M01000, complete in this genome)]
1) D-Fructose 6-phosphate <=> D-Mannose 6-phosphate. D-Mannose 6-phosphate <=> D-Fructose 6-phosphate (R00772, EC 5.3.1.8). Catalysed by mannose-6-phosphate isomerase: algA (VO54_02162).
2) D-Mannose 6-phosphate <=> D-Mannose 1-phosphate (R01818, EC 5.4.2.8). Catalysed by phosphomannomutase: algC (VO54_02590).
3) D-Mannose 1-phosphate => GDP-mannose. GTP + D-Mannose 1-phosphate <=> Diphosphate + GDP-mannose (R00885, EC 2.7.7.13). Catalysed by mannose-1-phosphate guanylyltransferase: rfbM (VO54_02470).

[Further reactions]
D-Fructose => D-Fructose 6-phosphate. ATP + D-Fructose <=> ADP + D-Fructose 6-phosphate (R00760, EC 2.7.1.4). Catalysed by fructokinase: kdgK_3 (VO54_02410).
D-Fructose 6-phosphate => D-Fructose 1,6-bisphosphate. ATP + D-Fructose 6-phosphate <=> ADP + D-Fructose 1,6-bisphosphate (R00756, EC 2.7.1.11). Catalysed by 6-phosphofructokinase 1: pfkA (VO54_01948).
D-Fructose 1,6-bisphosphate => D-Fructose 6-phosphate. D-Fructose 1,6-bisphosphate + H2O <=> D-Fructose 6-phosphate + Orthophosphate (R00762, EC 3.1.3.11). Catalysed by fructose-1,6-bisphosphatase I: fbp (VO54_03507).
D-Fructose 1,6-bisphosphate <=> D-Glyceraldehyde 3-phosphate. D-Fructose 1,6-bisphosphate <=> Glycerone phosphate + D-Glyceraldehyde 3-phosphate (R01068, EC 4.1.2.13). Catalysed by fructose-bisphosphate aldolase, class II: fbaA (VO54_02732).
D-Glyceraldehyde 3-phosphate <=> Glycerone phosphate (R01015, EC 5.3.1.1). Catalysed by triosephosphate isomerase (TIM): tpiA (VO54_01349).
D-Fructose 1-phosphate <=> Glycerone phosphate + D-Glyceraldehyde (R02568, EC 4.1.2.13). Catalysed by fructose-bisphosphate aldolase, class II: fbaA.
2,4-Diketo-3-deoxy-L-fuconate => (S)-Lactate. 2,4-Diketo-3-deoxy-L-fuconate + H2O <=> (S)-Lactate + Pyruvate (R10691, EC 3.7.1.26). Catalysed by 2,4-didehydro-3-deoxy-L-rhamnonate hydrolase: VO54_03058.
D-Allose 6-phosphate <=> D-Allulose 6-phosphate (R09030, EC 5.3.1.6). Catalysed by ribose 5-phosphate isomerase B: rpiB (VO54_02613).
L-Fucono-1,5-lactone => L-Fuconate. L-Fucono-1,5-lactone + H2O <=> L-Fuconate (R10689, EC 3.1.1.120). Catalysed by L-fucono-1,5-lactonase: VO54_03060.
beta-L-Fucopyranose => L-Fucono-1,5-lactone. beta-L-Fucopyranose + NADP+ <=> L-Fucono-1,5-lactone + NADPH + H+ (R13105, EC 1.1.1.435). Catalysed by L-fucose dehydrogenase: fabG_3 (VO54_03061).

[Modules complete in this genome]
GDP-Man biosynthesis, Fru-6P => GDP-Man (M01000)
